Pathway: Novobiocin biosynthesis - Bacillus cereus biovar anthracis CI
KEGG pathway bal00401
Organism: Bacillus cereus biovar anthracis CI (Prokaryotes > Bacteria > Bacilli > Bacillus)
Derived from the reference map by orthology, which does not show that the pathway is active here.
Class: Metabolism > Biosynthesis of other secondary metabolites

[Reactions]
* L-Tyrosine <=> 3-(4-Hydroxyphenyl)pyruvate. L-Tyrosine + 2-Oxoglutarate <=> 3-(4-Hydroxyphenyl)pyruvate + L-Glutamate (R00734, EC 2.6.1.1, 2.6.1.9). Catalysed by aspartate aminotransferase: aspB1 (BACI_c15880); histidinol-phosphate aminotransferase: hisC1 (BACI_c15610), hisC2 (BACI_c29100).
* Prephenate => 3-(4-Hydroxyphenyl)pyruvate. Prephenate + NAD+ <=> 3-(4-Hydroxyphenyl)pyruvate + CO2 + NADH + H+ (R01728, EC 1.3.1.12). Catalysed by prephenate dehydrogenase: tyrA (BACI_c29090).
